# Protein translocation > endoplasmic reticulum > GET post-translational insertion system > component GET1

Organism: Calamus simplicifolius
Source: MapMan bin assignment (PLAZA 5.0)

Genes assigned to this bin (1):
- CALSI_Maker00025140

Identifier: 23.3.2.2
Parent bin: Protein translocation > endoplasmic reticulum > GET post-translational insertion system
